Serine biosynthesis in Nostoc azollae 0708

Genome GCF_000196515.1 (Cyanobacteriota); 2 of 4 orthologous groups present.

- SerA, Phosphoglycerate dehydrogenase (COG0111; EC 1.1.1.95): AAZO_RS10220 (WP_013191187.1, 526 aa)
  (2R)-3-phosphoglycerate + NAD(+) = 3-phosphooxypyruvate + NADH + H(+)
- GlyA, Glycine/serine hydroxymethyltransferase (COG0112; EC 2.1.2.1): AAZO_RS23345 (WP_013193044.1, 427 aa)
  (6R)-5,10-methylene-5,6,7,8-tetrahydrofolate + glycine + H2O = (6S)-5,6,7,8-tetrahydrofolate + L-serine
Not found in this genome: SerC (COG1932), SerB (COG0560)
